Glycolate biosynthesis in Falsiroseomonas algicola

Class: Organic acid metabolism. Proteins placed by automatic annotation (unreviewed entries).

Sub-pathway: glycolate from 2-phosphoglycolate
Step 1 of 1: phosphoglycolate phosphatase (EC 3.1.3.18). Genes: G3576_19805 (A0A6M1LRI8)
  2-phosphoglycolate + H2O = glycolate + phosphate [RHEA:14369]
